Nucleotide excision repair - Nocardioides marmotae
KEGG pathway nmar03420
Organism: Nocardioides marmotae (Prokaryotes > Bacteria > Actinomycetota > Nocardioides)
Genes are placed on KEGG's reference pathway by orthology. The organism may not use every step.
Only part of this genome's gene assignments is listed here.
Class: Genetic Information Processing > Replication and repair

Nucleotide excision repair (NER) is a mechanism to recognize and repair bulky DNA damage caused by compounds, environmental carcinogens, and exposure to UV-light. In humans hereditary defects in the NER pathway are linked to at least three diseases: xeroderma pigmentosum (XP), Cockayne syndrome (CS), and trichothiodystrophy (TTD). The repair of damaged DNA involves at least 30 polypeptides within two different sub-pathways of NER known as transcription-coupled repair (TCR-NER) and global genome repair (GGR-NER). TCR refers to the expedited repair of lesions located in the actively transcribed strand of genes by RNA polymerase II (RNAP II). In GGR-NER the first step of damage recognition involves XPC-hHR23B complex together with XPE complex (in prokaryotes, uvrAB complex). The following steps of GGR-NER and TCR-NER are similar.

Genes
ligA (HPC71_06585): NAD-dependent DNA ligase LigA [K01972; EC 6.5.1.2]
polA (HPC71_08315): DNA polymerase I [K02335; EC 2.7.7.7]
HPC71_15755: ATP-dependent DNA helicase UvrD2 [K03657; EC 5.6.2.4]
HPC71_15775: ATP-dependent helicase [K03657; EC 5.6.2.4]
pcrA (HPC71_16935): DNA helicase PcrA [K03657; EC 5.6.2.4]
HPC71_01265: excinuclease ABC subunit UvrA [K03701]
uvrA (HPC71_09780): excinuclease ABC subunit UvrA [K03701]
uvrB (HPC71_09115): excinuclease ABC subunit UvrB [K03702]
uvrC (HPC71_09795): excinuclease ABC subunit UvrC [K03703]
mfd (HPC71_04375): transcription-repair coupling factor [K03723; EC 5.6.2.4]
HPC71_17650: DEAD/DEAH box helicase [K10843; EC 5.6.2.4]
